A KEGG organism pathway
Organism: Salvelinus sp. IW2-2015 (Arctic char) (Eukaryotes > Animals > Fishes > other Teleostei)
Derived from the reference map by orthology, which does not show that the pathway is active here.

[Interactions and regulation (reference wiring, genes placed by orthology)]
111977980 [CSNK1E] group (111977980 [CSNK1E], 111980707 [CSNK1E], 111981127 [CSNK1E], 112069515 [CSNK1E]) phosphorylates 111957278 [PER2]/111979352 [PER2].
111957278 [PER2]/111979352 [PER2] activates the complex of 111977980 [CSNK1E] group + 111957278 [PER2]/111979352 [PER2].
The complex of 111977980 [CSNK1E] group + 111957278 [PER2]/111979352 [PER2] changes state to the complex of 111977980 [CSNK1E] group + 111957278 [PER2]/111979352 [PER2].
The complex of 111977980 [CSNK1E] group + 111957278 [PER2]/111979352 [PER2] changes state to the complex of 111977980 [CSNK1E] group + 111957278 [PER2]/111979352 [PER2].
The complex of 111977980 [CSNK1E] group + 111957278 [PER2]/111979352 [PER2] inhibits the complex of 111952171 [ARNTL]/111962640 [ARNTL]/111969346 [ARNTL] + clock/111975703 [CLOCK].
The complex of 111952171 [ARNTL]/111962640 [ARNTL]/111969346 [ARNTL] + clock/111975703 [CLOCK] induces expression of 111957278 [PER2]/111979352 [PER2], 112079623 [VRI] and dbpb group (dbpb, 111955172 [HLF], 111955885 [HLF], 111978552 [HLF], 112071800 [HLF], 112072665 [HLF], 112073975 [HLF]).
dbpb group induces expression of clock/111975703 [CLOCK] and 111952171 [ARNTL]/111962640 [ARNTL]/111969346 [ARNTL].
112079623 [VRI] represses expression of clock/111975703 [CLOCK] and 111952171 [ARNTL]/111962640 [ARNTL]/111969346 [ARNTL].
lsm12b/111973861 [LSM12] indirectly activates 111957278 [PER2]/111979352 [PER2].

[Genes]
clock (111972321): circadian locomoter output cycles protein kaput [K02223; EC 2.3.1.48]
111975703: LOW QUALITY PROTEIN: circadian locomoter output cycles protein kaput-like [K02223; EC 2.3.1.48]
111952171: aryl hydrocarbon receptor nuclear translocator-like protein 1 isoform X1 [K02296]
111962640: aryl hydrocarbon receptor nuclear translocator-like protein 1 isoform X3 [K02296]
111969346: LOW QUALITY PROTEIN: aryl hydrocarbon receptor nuclear translocator-like protein 1 [K02296]
111957278: LOW QUALITY PROTEIN: period circadian protein homolog 2-like [K02633]
111979352: LOW QUALITY PROTEIN: period circadian protein homolog 2-like [K02633]
111953459: glycogen synthase kinase-3 beta isoform X1 [K03083; EC 2.7.11.26]
111970998: glycogen synthase kinase-3 beta [K03083; EC 2.7.11.26]
111979128: glycogen synthase kinase-3 beta isoform X1 [K03083; EC 2.7.11.26]
111977980: casein kinase I-like [K08960; EC 2.7.11.1]
111980707: casein kinase I [K08960; EC 2.7.11.1]
111981127: casein kinase I [K08960; EC 2.7.11.1]
112069515: casein kinase I-like [K08960; EC 2.7.11.1]
111955172: hepatic leukemia factor [K09057]
111955885: hepatic leukemia factor [K09057]
111978552: hepatic leukemia factor [K09057]
dbpb (112071215): hepatic leukemia factor-like isoform X1 [K09057]
112071800: hepatic leukemia factor-like [K09057]
112072665: hepatic leukemia factor-like [K09057]
112073975: hepatic leukemia factor-like [K09057]
112079623: nuclear factor interleukin-3-regulated protein-like [K12114]
lsm12b (111967987): protein LSM12 homolog A [K23643]
111973861: protein LSM12 homolog A [K23643]

This pathway is Circadian rhythm - fly - Salvelinus sp. IW2-2015 (Arctic char).
KEGG pathway salp04711
Class: Organismal Systems > Environmental adaptation
